L-tryptophan biosynthesis in Stachybotrys elegans

Class: Amino-acid biosynthesis. Proteins placed by automatic annotation (unreviewed entries).

Sub-pathway: L-tryptophan from chorismate
Step 4 of 5: indole-3-glycerol-phosphate synthase (EC 4.1.1.48); phosphoribosylanthranilate isomerase (EC 5.3.1.24); anthranilate synthase (EC 4.1.3.27). Genes: B0I35DRAFT_422627 (A0A8K0SZ60)
  1-(2-carboxyphenylamino)-1-deoxy-D-ribulose 5-phosphate + H(+) = (1S,2R)-1-C-(indol-3-yl)glycerol 3-phosphate + CO2 + H2O [RHEA:23476]
  N-(5-phospho-beta-D-ribosyl)anthranilate = 1-(2-carboxyphenylamino)-1-deoxy-D-ribulose 5-phosphate [RHEA:21540]
  chorismate + L-glutamine = anthranilate + pyruvate + L-glutamate + H(+) [RHEA:21732]
Step 5 of 5: tryptophan synthase (EC 4.2.1.20). Genes: B0I35DRAFT_408967 (A0A8K0SWT8)
  (1S,2R)-1-C-(indol-3-yl)glycerol 3-phosphate + L-serine = D-glyceraldehyde 3-phosphate + L-tryptophan + H2O [RHEA:10532]

Not placed at a step:
Other members. Genes: B0I35DRAFT_428633 (A0A8K0WSS1)
